# Lipid metabolism > phytosterol biosynthesis > phytosterol esterification > acyl-CoA:cholesterol acyltransferase

Organism: Eucalyptus grandis
Source: MapMan bin assignment (PLAZA 5.0)

Genes assigned to this bin (19):
- Eucgr.L01838
- Eucgr.L00540
- LOC104447539 (acyl-CoA--sterol O-acyltransferase 1)
- LOC104428586 (acyl-CoA--sterol O-acyltransferase 1)
- Eucgr.D01398
- Eucgr.L01584
- LOC104451310 (probable long-chain-alcohol O-fatty-acyltransferase 1)
- LOC104441468 (acyl-CoA--sterol O-acyltransferase 1)
- Eucgr.E03928
- LOC104420322 (acyl-CoA--sterol O-acyltransferase 1)
- LOC104447537 (acyl-CoA--sterol O-acyltransferase 1)
- LOC104445641 (acyl-CoA--sterol O-acyltransferase 1)
- Eucgr.D01403
- LOC104440651 (acyl-CoA--sterol O-acyltransferase 1)
- LOC104441505 (acyl-CoA--sterol O-acyltransferase 1)
- LOC104441473 (acyl-CoA--sterol O-acyltransferase 1)
- LOC104450277 (long-chain-alcohol O-fatty-acyltransferase)
- Eucgr.F00640
- LOC104441457 (acyl-CoA--sterol O-acyltransferase 1)

Identifier: 5.5.4.2
Parent bin: Lipid metabolism > phytosterol biosynthesis > phytosterol esterification
